Organism: Pisum sativum
Source: MapMan bin assignment (PLAZA 5.0)

Genes assigned to this bin (4):
Psat1g186960 Psat4g029440 Psat6g148160 Psat7g038920

MapMan bin: Lipid metabolism > fatty acid biosynthesis > plastidial fatty acid synthase (ptFAS) system > acyl carrier protein (ptACP)
Identifier: 5.1.4.1
Parent bin: Lipid metabolism > fatty acid biosynthesis > plastidial fatty acid synthase (ptFAS) system
